Carbon fixation pathways in prokaryotes - Acidimicrobium ferrooxidans
KEGG pathway afo00720
Organism: Acidimicrobium ferrooxidans (Prokaryotes > Bacteria > Actinomycetota > Acidimicrobium)
Projected from a reference pathway through KEGG orthologs, so not all of it need apply to this organism.
Only part of this genome's gene assignments is listed here.
Class: Metabolism > Energy metabolism

Reductive citrate cycle (Arnon-Buchanan cycle) (module M00173, partly present)
1. Acetyl-CoA => Pyruvate. Reaction R01196 or R10866.
2. Pyruvate => Phosphoenolpyruvate. ATP + Pyruvate + Orthophosphate <=> AMP + Phosphoenolpyruvate + Diphosphate (R00206, EC 2.7.9.1). Catalysed by pyruvate, orthophosphate dikinase: Afer_1262.
3. Phosphoenolpyruvate => Oxaloacetate. Orthophosphate + Oxaloacetate <=> H2O + Phosphoenolpyruvate + CO2 (R00345, EC 4.1.1.31). Catalysed by phosphoenolpyruvate carboxylase: Afer_0101.
4. Oxaloacetate => (S)-Malate. (S)-Malate + NAD+ <=> Oxaloacetate + NADH + H+ (R00342, EC 1.1.1.37). Catalysed by malate dehydrogenase: Afer_1880.
5. (S)-Malate <=> Fumarate. (S)-Malate <=> Fumarate + H2O (R01082, EC 4.2.1.2). Catalysed by fumarate hydratase, class II: Afer_1786.
6. Fumarate <=> Succinate. Quinone + Succinate <=> Hydroquinone + Fumarate (R02164, EC 1.3.5.1). Catalysed by succinate dehydrogenase flavoprotein subunit: Afer_0312; succinate dehydrogenase iron-sulfur subunit: Afer_0313; succinate dehydrogenase cytochrome b subunit: Afer_0188; succinate dehydrogenase membrane anchor subunit: Afer_0187.
7. Succinate => Succinyl-CoA. ATP + Succinate + CoA <=> ADP + Orthophosphate + Succinyl-CoA (R00405, EC 6.2.1.5). Catalysed by succinyl-CoA synthetase alpha subunit: Afer_0320; succinyl-CoA synthetase beta subunit: Afer_0319.
8. Succinyl-CoA => 2-Oxoglutarate. Reaction R01197.
9. 2-Oxoglutarate => Isocitrate. Isocitrate + NADP+ <=> 2-Oxoglutarate + CO2 + NADPH + H+ (R00267, EC 1.1.1.42). Catalysed by isocitrate dehydrogenase: Afer_1881, Afer_1984.
10. Isocitrate => cis-Aconitate. Isocitrate <=> cis-Aconitate + H2O (R01900, EC 4.2.1.3). Catalysed by aconitate hydratase: Afer_1408.
11. cis-Aconitate => Citrate. Citrate <=> cis-Aconitate + H2O (R01325, EC 4.2.1.3). Catalysed by aconitate hydratase: Afer_1408.
12. Citrate => (3S)-Citryl-CoA. Reaction R01322.
13. (3S)-Citryl-CoA => Oxaloacetate + Acetyl-CoA. Reaction R00354.

Further reactions
* (S)-Methylmalonyl-CoA => (R)-Methylmalonyl-CoA. (R)-Methylmalonyl-CoA <=> (S)-Methylmalonyl-CoA (R02765, EC 5.1.99.1). Catalysed by methylmalonyl-CoA/ethylmalonyl-CoA epimerase: Afer_0104.
* (R)-Methylmalonyl-CoA <=> Succinyl-CoA (R00833, EC 5.4.99.2). Catalysed by methylmalonyl-CoA mutase, N-terminal domain: Afer_0726, Afer_1791; methylmalonyl-CoA mutase, C-terminal domain: Afer_0318.
* Acetoacetyl-CoA => Acetyl-CoA. 2 Acetyl-CoA <=> CoA + Acetoacetyl-CoA (R00238, EC 2.3.1.9). Catalysed by acetyl-CoA C-acetyltransferase: Afer_0106, Afer_0261.
* 10-Formyltetrahydrofolate => 5,10-Methenyltetrahydrofolate. 5,10-Methenyltetrahydrofolate + H2O <=> 10-Formyltetrahydrofolate + H+ (R01655, EC 3.5.4.9). Catalysed by methylenetetrahydrofolate dehydrogenase (NADP+) / methenyltetrahydrofolate cyclohydrolase: Afer_0323.
* 5,10-Methenyltetrahydrofolate => 5,10-Methylenetetrahydrofolate. 5,10-Methylenetetrahydrofolate + NADP+ <=> 5,10-Methenyltetrahydrofolate + NADPH (R01220, EC 1.5.1.5). Catalysed by methylenetetrahydrofolate dehydrogenase (NADP+) / methenyltetrahydrofolate cyclohydrolase: Afer_0323.
* 5,10-Methylenetetrahydrofolate => 5-Methyltetrahydrofolate. 5-Methyltetrahydrofolate + NAD+ <=> 5,10-Methylenetetrahydrofolate + NADH + H+ (R07168, EC 1.5.1.54). Catalysed by methylenetetrahydrofolate reductase (NADH): Afer_0324.
* Acetate => Acetyl-CoA. ATP + Acetate + CoA <=> AMP + Diphosphate + Acetyl-CoA (R00235, EC 6.2.1.1). Catalysed by acetyl-CoA synthetase: Afer_1286, Afer_1641.
